Chromatin organisation > nucleosome remodeling > SWI/SNF chromatin remodeling complexes > plant-specific components > component LFR
Citrus clementina, MapMan bin assignment (PLAZA 5.0)

Identifier: 12.4.1.3.1
Parent bin: Chromatin organisation > nucleosome remodeling > SWI/SNF chromatin remodeling complexes > plant-specific components

Genes assigned to this bin (1):
- LOC18032600 (armadillo repeat-containing protein LFR)
